# RNA biosynthesis > RNA polymerase III-dependent transcription

Organism: Triticum turgidum
Source: MapMan bin assignment (PLAZA 5.0)

RNA biosynthesis > RNA polymerase III-dependent transcription > TATA-box-binding protein (TBP) (6):
TRITD1Av1G084980, TRITD1Bv1G078320, TRITD4Av1G201760, TRITD4Bv1G004120, TRITD5Av1G008770, TRITD5Bv1G006950

RNA biosynthesis > RNA polymerase III-dependent transcription > transcription factor (TFIIIa) (3):
TRITD1Av1G016420, TRITD6Av1G008370, TRITD6Bv1G012810

RNA biosynthesis > RNA polymerase III-dependent transcription > TFIIIb transcription factor complex (9):
TRITD1Av1G213700, TRITD3Bv1G038970, TRITD6Bv1G193300, TRITD3Av1G031920, TRITD1Bv1G176940, TRITD4Bv1G039090, TRITD1Av1G188040, TRITD5Bv1G132940, TRITD6Av1G198720

RNA biosynthesis > RNA polymerase III-dependent transcription > TFIIIc transcription factor complex (16):
TRITD3Bv1G255160, TRITD1Bv1G222260, TRITD1Bv1G204330, TRITD5Av1G202150, TRITD2Bv1G184310, TRITD6Av1G150600, TRITD6Bv1G110950, TRITD5Bv1G197240, TRITD1Av1G004260, TRITD2Av1G222180, TRITD6Av1G114300, TRITD6Av1G140220, TRITD1Bv1G004170, TRITD6Bv1G136190, TRITD1Av1G217180, TRITD1Av1G224640

RNA biosynthesis > RNA polymerase III-dependent transcription > TFIIIe transcription factor complex (8):
TRITD1Av1G026390, TRITD1Bv1G035130, TRITD2Av1G056000, TRITD2Bv1G067080, TRITD3Av1G178570, TRITD3Bv1G159990, TRITD7Av1G202740, TRITD7Bv1G156310

RNA biosynthesis > RNA polymerase III-dependent transcription > TFIIIf transcription factor heterodimer (10):
TRITD6Av1G216550, TRITD4Bv1G024040, TRITD3Bv1G222700, TRITD4Bv1G023990, TRITD1Bv1G052130, TRITD7Av1G184780, TRITD3Av1G233870, TRITD1Av1G039670, TRITD7Bv1G136090, TRITD4Av1G180860

RNA biosynthesis > RNA polymerase III-dependent transcription > regulatory protein (MAF1) (2):
TRITD3Av1G013920, TRITD3Bv1G016930

Identifier: 15.4
Parent bin: RNA biosynthesis
Child terms with annotated genes: RNA biosynthesis > RNA polymerase III-dependent transcription > TATA-box-binding protein (TBP) (6); RNA biosynthesis > RNA polymerase III-dependent transcription > transcription factor (TFIIIa) (3); RNA biosynthesis > RNA polymerase III-dependent transcription > TFIIIb transcription factor complex (9); RNA biosynthesis > RNA polymerase III-dependent transcription > TFIIIc transcription factor complex (16); RNA biosynthesis > RNA polymerase III-dependent transcription > TFIIIe transcription factor complex (8); RNA biosynthesis > RNA polymerase III-dependent transcription > TFIIIf transcription factor heterodimer (10); RNA biosynthesis > RNA polymerase III-dependent transcription > regulatory protein (MAF1) (2)
